7-cyano-7-deazaguanine biosynthesis in Planotetraspora phitsanulokensis

Class: Purine metabolism. Proteins placed by automatic annotation (unreviewed entries).

Member: 6-carboxytetrahydropterin synthase (EC 4.1.2.50). Genes: ptpS (Pph01_24990, A0A8J3U3F2)
  7,8-dihydroneopterin 3'-triphosphate + H2O = 6-carboxy-5,6,7,8-tetrahydropterin + triphosphate + acetaldehyde + 2 H(+) [RHEA:27966]
